# Alanine, aspartate and glutamate metabolism - Enterobacter intestinihominis
KEGG pathway eit00250
Organism: Enterobacter intestinihominis (Prokaryotes > Bacteria > Enterobacteria > Enterobacter)
The steps and any description are KEGG's general ones. This genome's genes are matched to them by orthology.
Only part of this genome's gene assignments is listed here.
Class: Metabolism > Amino acid metabolism

Reactions
- Succinate semialdehyde => Succinate. Succinate semialdehyde + NAD+ + H2O <=> Succinate + NADH + H+ (R00713, EC 1.2.1.16, 1.2.1.24). Catalysed by succinate-semialdehyde dehydrogenase: sad (ACN6BD_10930).
- Succinate semialdehyde => Succinate. Succinate semialdehyde + NADP+ + H2O <=> Succinate + NADPH + H+ (R00714, EC 1.2.1.16). Catalysed by succinate-semialdehyde dehydrogenase: sad.
- L-Glutamate <=> Ammonia + 2-Oxoglutarate. L-Glutamate + NADP+ + H2O <=> 2-Oxoglutarate + Ammonia + NADPH + H+ (R00248, EC 1.4.1.13, 1.4.1.4). Catalysed by glutamate dehydrogenase (NADP+): gdhA (ACN6BD_08600); glutamate synthase (NADPH) large chain: gltB (ACN6BD_20020).
- L-Glutamine + 2-Oxoglutarate => L-Glutamate. 2 L-Glutamate + NADP+ <=> L-Glutamine + 2-Oxoglutarate + NADPH + H+ (R00114, EC 1.4.1.13). Catalysed by glutamate synthase (NADPH) large chain: gltB.
- L-Glutamate => L-Glutamine. ATP + L-Glutamate + Ammonia <=> ADP + Orthophosphate + L-Glutamine (R00253, EC 6.3.1.2). Catalysed by glutamine synthetase: glnA (ACN6BD_22350).
- L-Glutamine => Ammonia + L-Glutamate. L-Glutamine + H2O <=> L-Glutamate + Ammonia (R00256, EC 3.5.1.2, 6.3.5.5). Catalysed by glutaminase: glsB (ACN6BD_10940); carbamoyl-phosphate synthase large subunit: carB (ACN6BD_03390); carbamoyl-phosphate synthase small subunit: carA (ACN6BD_03385).
- L-Glutamine => Carbamoyl phosphate. 2 ATP + L-Glutamine + HCO3- + H2O <=> 2 ADP + Orthophosphate + L-Glutamate + Carbamoyl phosphate (R00575, EC 6.3.5.5). Catalysed by carbamoyl-phosphate synthase large subunit: carB; carbamoyl-phosphate synthase small subunit: carA.
- 2-Oxoglutaramate => 2-Oxoglutarate. 2-Oxoglutaramate + H2O <=> 2-Oxoglutarate + Ammonia (R00269, EC 3.5.1.3). Catalysed by omega-amidase: ACN6BD_04285.
- L-Glutamine => D-Glucosamine 6-phosphate. L-Glutamine + D-Fructose 6-phosphate <=> L-Glutamate + D-Glucosamine 6-phosphate (R00768, EC 2.6.1.16). Catalysed by glutamine---fructose-6-phosphate transaminase (isomerizing): glmS (ACN6BD_22570).
- L-Glutamine => 5-Phosphoribosylamine. 5-Phosphoribosylamine + Diphosphate + L-Glutamate <=> L-Glutamine + 5-Phospho-alpha-D-ribose 1-diphosphate + H2O (R01072, EC 2.4.2.14). Catalysed by amidophosphoribosyltransferase: purF (ACN6BD_15280).
- (S)-1-Pyrroline-5-carboxylate <=> L-Glutamate. (S)-1-Pyrroline-5-carboxylate + NAD+ + 2 H2O <=> L-Glutamate + NADH + H+ (R00707, EC 1.2.1.88). Catalysed by RHH-type transcriptional regulator, proline utilization regulon repressor / proline dehydrogenase / delta 1-pyrroline-5-carboxylate dehydrogenase: putA (ACN6BD_07855).
- (S)-1-Pyrroline-5-carboxylate <=> L-Glutamate. (S)-1-Pyrroline-5-carboxylate + NADP+ + 2 H2O <=> L-Glutamate + NADPH + H+ (R00708, EC 1.2.1.88). Catalysed by RHH-type transcriptional regulator, proline utilization regulon repressor / proline dehydrogenase / delta 1-pyrroline-5-carboxylate dehydrogenase: putA.
- 2-Oxosuccinamate => Oxaloacetate. 2-Oxosuccinamate + H2O <=> Oxaloacetate + Ammonia (R00348, EC 3.5.1.3). Catalysed by omega-amidase: ACN6BD_04285.
- L-Asparagine => L-Aspartate. L-Asparagine + H2O <=> L-Aspartate + Ammonia (R00485, EC 3.5.1.1). Catalysed by L-asparaginase: ansA (ACN6BD_08575); L-asparaginase / beta-aspartyl-peptidase: iaaA (ACN6BD_06945).
- L-Aspartate => Fumarate. L-Aspartate <=> Fumarate + Ammonia (R00490, EC 4.3.1.1). Catalysed by aspartate ammonia-lyase: aspA (ACN6BD_01870).
- L-Aspartate <=> L-Asparagine. ATP + L-Aspartate + L-Glutamine + H2O <=> AMP + Diphosphate + L-Asparagine + L-Glutamate (R00578, EC 6.3.5.4). Catalysed by asparagine synthase (glutamine-hydrolysing): asnB (ACN6BD_06200).
- N6-(1,2-Dicarboxyethyl)-AMP => Fumarate. N6-(1,2-Dicarboxyethyl)-AMP <=> Fumarate + AMP (R01083, EC 4.3.2.2). Catalysed by adenylosuccinate lyase: purB (ACN6BD_08410).
- L-Aspartate => N-Carbamoyl-L-aspartate. Carbamoyl phosphate + L-Aspartate <=> Orthophosphate + N-Carbamoyl-L-aspartate (R01397, EC 2.1.3.2). Catalysed by aspartate carbamoyltransferase regulatory subunit: pyrI (ACN6BD_02460).
- L-Aspartate => N-(L-Arginino)succinate. ATP + L-Citrulline + L-Aspartate <=> AMP + Diphosphate + N-(L-Arginino)succinate (R01954, EC 6.3.4.5). Catalysed by argininosuccinate synthase: argG (ACN6BD_19775).
- N-(L-Arginino)succinate => Fumarate. N-(L-Arginino)succinate <=> Fumarate + L-Arginine (R01086, EC 4.3.2.1). Catalysed by argininosuccinate lyase: argH (ACN6BD_21945).
